Organism: Zea mays
Source: MapMan bin assignment (MapMan store resource 537)

Genes assigned to this bin (2):
- LOC100273893 (Putative cyclin-dependent kinase family protein)
- LOC100272776 (uncharacterized LOC100272776)

MapMan bin: Cell division > cell cycle organisation > cell cycle control > CYCLIN-dependent protein kinase complex > catalytic component CDKD
Identifier: 13.2.1.2.4
Parent bin: Cell division > cell cycle organisation > cell cycle control > CYCLIN-dependent protein kinase complex
